One subsystem of Gut microbiome atlas model msp_2006, a genome-scale metabolic model of unclassified Ruminococcus (metagenomic species pangenome msp_2006): 4 reactions.
The model file names no subsystems; reactions are grouped by the subsystem or pathway that their identifiers have in BiGG, VMH, KEGG or MetaCyc, so a group may be only a fragment of its pathway.

- H2O + Selenomethionine ⇌ NH3 + 2-Oxobutyrate + Methaneselenol in the cytosol. Selenomethionine methanethiol-lyase (deaminating) (EC 4.4.1.11), no gene assigned.
- Selenocysteine + O-Succinylhomoserine ⇌ Succinate + H+ + Selenocystathionine in the cytosol. O-Succinyl-L-homoserine succinate-lyase (adding cysteine) (EC 2.5.1.48), no gene assigned.
- H2O + Selenocystathionine → NH3 + Pyruvate + Selenohomocysteine in the cytosol. Selenocystathionine L-homocysteine-lyase (deaminating) (EC 4.4.1.8), no gene assigned.
- Selenocysteine + O-Phosphorylhomoserine ⇌ Phosphate + H+ + Selenocystathionine in the cytosol. O-Phosphorylhomoserine succinate-lyase (adding cysteine) (EC 2.5.1.48), no gene assigned.

Subsystem: Selenocompound metabolism